Organism: Halalkalicoccus jeotgali B3. Proteins placed by automatic annotation (unreviewed entries).

Member: GTP 3',8-cyclase (EC 4.1.99.22). Genes: moaA (C497_13895, D8J333)
  GTP + AH2 + S-adenosyl-L-methionine = (8S)-3',8-cyclo-7,8-dihydroguanosine 5'-triphosphate + 5'-deoxyadenosine + L-methionine + A + H(+) [RHEA:49576]
Member: cyclic pyranopterin monophosphate synthase (EC 4.6.1.17). Genes: moaC (C497_13356, D8J3E0)
  (8S)-3',8-cyclo-7,8-dihydroguanosine 5'-triphosphate = cyclic pyranopterin phosphate + diphosphate [RHEA:49580]
Other members. Genes: C497_04467 (D8JA85), C497_04477 (D8JA87)

Pathway: molybdopterin biosynthesis (cofactor biosynthesis) in Halalkalicoccus jeotgali B3.
